# RNA polymerase - Oscillatoria nigro-viridis
KEGG pathway oni03020
Organism: Oscillatoria nigro-viridis (Prokaryotes > Bacteria > Cyanobacteriota > Phormidium)
The steps and any description are KEGG's general ones. This genome's genes are matched to them by orthology.
Class: Genetic Information Processing > Transcription

## Genes
Osc7112_5744: DNA-directed RNA polymerase subunit beta [K03043; EC 2.7.7.6]
Osc7112_5746: DNA-directed RNA polymerase gamma chain [K03046; EC 2.7.7.6]
Osc7112_5747: DNA-directed RNA polymerase subunit beta' [K03046; EC 2.7.7.6]
Osc7112_5256: DNA-directed RNA polymerase subunit alpha [K03040; EC 2.7.7.6]
Osc7112_1271: DNA-directed RNA polymerase subunit omega [K03060; EC 2.7.7.6]
